Organism: Cladophialophora yegresii CBS 114405. Proteins placed by automatic annotation (unreviewed entries).

Member: galactokinase (EC 2.7.1.6). Genes: A1O7_07780 (W9VP03)
  alpha-D-galactose + ATP = alpha-D-galactose 1-phosphate + ADP + H(+) [RHEA:13553]
Member: UDP-glucose--hexose-1-phosphate uridylyltransferase (EC 2.7.7.12). Genes: A1O7_05359 (W9W0A9)
  alpha-D-galactose 1-phosphate + UDP-alpha-D-glucose = alpha-D-glucose 1-phosphate + UDP-alpha-D-galactose [RHEA:13989]
Member: UDP-glucose 4-epimerase (EC 5.1.3.2). Genes: A1O7_08962 (W9VV45)
  UDP-alpha-D-glucose = UDP-alpha-D-galactose [RHEA:22168]

Pathway: galactose metabolism (carbohydrate metabolism) in Cladophialophora yegresii CBS 114405.
